# Protein biosynthesis > ribosome biogenesis > rRNA biosynthesis > ITS1 rRNA removal

Organism: Glycine max
Source: MapMan bin assignment (MapMan store resource 533)

Protein biosynthesis > ribosome biogenesis > rRNA biosynthesis > ITS1 rRNA removal > assembly factor (BRIX1) (3):
- LOC100797887 (ribosome biogenesis protein BRX1-like)
- LOC100797218 (ribosome biogenesis protein BRX1 homolog 1)
- LOC100796135 (ribosome biogenesis protein BRX1-like)

Protein biosynthesis > ribosome biogenesis > rRNA biosynthesis > ITS1 rRNA removal > pre-rRNA cleavage factor (SLX9/SAHY) (2):
- LOC100802777 (uncharacterized LOC100802777)
- LOC100527125 (uncharacterized LOC100527125)

Protein biosynthesis > ribosome biogenesis > rRNA biosynthesis > ITS1 rRNA removal > pre-rRNA processing endonuclease (NOB1) (2):
LOC100785714, LOC100800291

Identifier: 17.1.1.8
Parent bin: Protein biosynthesis > ribosome biogenesis > rRNA biosynthesis
Child terms with annotated genes: Protein biosynthesis > ribosome biogenesis > rRNA biosynthesis > ITS1 rRNA removal > assembly factor (BRIX1) (3); Protein biosynthesis > ribosome biogenesis > rRNA biosynthesis > ITS1 rRNA removal > pre-rRNA cleavage factor (SLX9/SAHY) (2); Protein biosynthesis > ribosome biogenesis > rRNA biosynthesis > ITS1 rRNA removal > pre-rRNA processing endonuclease (NOB1) (2)
